Organism: Mycobacterium dioxanotrophicus. Proteins placed by automatic annotation (unreviewed entries).

Member: apolipoprotein N-acyltransferase (EC 2.3.1.269). Genes: lnt (BTO20_14225, A0A1Y0CEY1)
  N-terminal S-1,2-diacyl-sn-glyceryl-L-cysteinyl-[lipoprotein] + a glycerophospholipid = N-acyl-S-1,2-diacyl-sn-glyceryl-L-cysteinyl-[lipoprotein] + a 2-acyl-sn-glycero-3-phospholipid + H(+) [RHEA:48228]

Pathway: lipoprotein biosynthesis (N-acyl transfer) (protein modification) in Mycobacterium dioxanotrophicus.
